Fructose and mannose metabolism in Klebsiella oxytoca ERR2221287
Subsystem of AGORA2 Klebsiella oxytoca ERR2221287, a genome-scale metabolic model of Klebsiella oxytoca ERR2221287, version 2.01. It holds 18 reactions and 24 genes.
Reactions are grouped by the subsystem they have in other AGORA2 strains.

- D-Fructose 1-phosphate <-> Dihydroxyacetone phosphate + D-Glyceraldehyde in the cytoplasm. D-Fructose 1-Phosphate D-Glyceraldehyde-3-Phosphate-Lyase (EC 4.1.2.13), encoded by ERR2221287.contigs.RAST.CDS.1983 or ERR2221287.contigs.RAST.CDS.763 or ERR2221287.contigs.RAST.CDS.2913.
- L-Fuculose 1-phosphate <-> Dihydroxyacetone phosphate + (S)-lactaldehyde in the cytoplasm. L-fuculose 1-phosphate aldolase (EC 4.1.2.17), encoded by ERR2221287.contigs.RAST.CDS.3725.
- L-Rhamnulose 1-phosphate <-> Dihydroxyacetone phosphate + (S)-lactaldehyde in the cytoplasm. Rhamnulose-1-phosphate aldolase (EC 4.1.2.19), encoded by ERR2221287.contigs.RAST.CDS.500.
- L-fucose <-> L-fuculose in the cytoplasm. L-fucose isomerase (EC 5.3.1.25), encoded by ERR2221287.contigs.RAST.CDS.3728.
- ATP + L-fuculose -> ADP + L-Fuculose 1-phosphate + H+ in the cytoplasm. L-fuculokinase (EC 2.7.1.51), encoded by ERR2221287.contigs.RAST.CDS.3729.
- ATP + D-Mannose -> ADP + H+ + D-Mannose 6-phosphate in the cytoplasm. Hexokinase (D-Mannose:ATP) (EC 2.7.1.1, 2.7.1.7), no gene assigned.
- D-Mannose 6-phosphate <-> D-Fructose 6-phosphate in the cytoplasm. Mannose-6-Phosphate Isomerase (EC 5.3.1.8), encoded by ERR2221287.contigs.RAST.CDS.4231 or ERR2221287.contigs.RAST.CDS.2043.
- D-Mannitol 1-phosphate + NAD+ <-> D-Fructose 6-phosphate + H+ + NADH in the cytoplasm. mannitol-1-phosphate 5-dehydrogenase (EC 1.1.1.17), encoded by ERR2221287.contigs.RAST.CDS.5504.
- NAD+ + D-Sorbitol 6-phosphate <-> D-Fructose 6-phosphate + H+ + NADH in the cytoplasm. sorbitol-6-phosphate dehydrogenase (EC 1.1.1.140), encoded by ERR2221287.contigs.RAST.CDS.3578 or ERR2221287.contigs.RAST.CDS.3235.
- D-Mannose 1-phosphate <-> D-Mannose 6-phosphate in the cytoplasm. Phosphomannomutase (EC 5.4.2.8), encoded by ERR2221287.contigs.RAST.CDS.2042.
- GDP + H+ + D-Mannose 1-phosphate -> GDP-alpha-D-mannose(2-) + phosphate in the cytoplasm. Mannose-1-Phosphate Guanylyltransferase (GDP) (EC 2.7.7.22), encoded by ERR2221287.contigs.RAST.CDS.2043.
- H2O + mannotriose (beta-1,4) <-> D-Galactose + Melibiose in the cytoplasm. Alpha-galactosidase (EC 3.2.1.22), encoded by ERR2221287.contigs.RAST.CDS.3339 or ERR2221287.contigs.RAST.CDS.487.
- L-Rhamnose <-> L-Rhamnulose in the cytoplasm. L-rhamnose isomerase (EC 5.3.1.14), encoded by ERR2221287.contigs.RAST.CDS.501.
- ATP + L-Rhamnulose -> ADP + H+ + L-Rhamnulose 1-phosphate in the cytoplasm. rhamnulokinase (EC 2.7.1.5), encoded by ERR2221287.contigs.RAST.CDS.502.
- NAD+ + D-glucitol -> D-Fructose + H+ + NADH in the cytoplasm. D-Sorbitol Dehydrogenase (D-Fructose Producing) (EC 1.1.1.14, 1.1.1.15), encoded by ERR2221287.contigs.RAST.CDS.2366.
- ATP + D-Fructose -> ADP + D-Fructose 6-phosphate + H+ in the cytoplasm. Hexokinase (D-Fructose:ATP) (EC 2.7.1.1, 2.7.1.4), encoded by ERR2221287.contigs.RAST.CDS.4429 or ERR2221287.contigs.RAST.CDS.5564 or ERR2221287.contigs.RAST.CDS.2679 or ERR2221287.contigs.RAST.CDS.5118.
- D-glucose <-> D-Fructose in the cytoplasm. xylose isomerase (EC 5.3.1.5), encoded by ERR2221287.contigs.RAST.CDS.5488.
- NADPH + L-Sorbose 1-phosphate <-> NADP+ + D-Sorbitol 6-phosphate in the cytoplasm. L-sorbose 1-phosphate reductase (EC 1.1.1.-), encoded by ERR2221287.contigs.RAST.CDS.3230.